Riboflavin biosynthesis in Advenella kashmirensis WT001

Class: Cofactor biosynthesis. Proteins placed by automatic annotation (unreviewed entries).

Sub-pathway: 2-hydroxy-3-oxobutyl phosphate from D-ribulose 5-phosphate
Step 1 of 1: 3,4-dihydroxy-2-butanone-4-phosphate synthase (EC 4.1.99.12). Genes: ribB (TKWG_20160, I3UFL6)
  D-ribulose 5-phosphate = (2S)-2-hydroxy-3-oxobutyl phosphate + formate + H(+) [RHEA:18457]

Sub-pathway: 5-amino-6-(D-ribitylamino)uracil from GTP
Step 2 of 4: diaminohydroxyphosphoribosylaminopyrimidine deaminase (EC 3.5.4.26); 5-amino-6-(5-phosphoribosylamino)uracil reductase (EC 1.1.1.193). Genes: TKWG_06445 (I3U9P4)
  2,5-diamino-6-hydroxy-4-(5-phosphoribosylamino)-pyrimidine + H2O + H(+) = 5-amino-6-(5-phospho-D-ribosylamino)uracil + NH4(+) [RHEA:21868]
  5-amino-6-(5-phospho-D-ribitylamino)uracil + NADP(+) = 5-amino-6-(5-phospho-D-ribosylamino)uracil + NADPH + H(+) [RHEA:17845]

Sub-pathway: riboflavin from 2-hydroxy-3-oxobutyl phosphate and 5-amino-6-(D-ribitylamino)uracil
Step 1 of 2: 6,7-dimethyl-8-ribityllumazine synthase (EC 2.5.1.78). Genes: ribH (TKWG_13105, I3UCK9), ribH (TKWG_20155, I3UFL5)
  (2S)-2-hydroxy-3-oxobutyl phosphate + 5-amino-6-(D-ribitylamino)uracil = 6,7-dimethyl-8-(1-D-ribityl)lumazine + phosphate + 2 H2O + H(+) [RHEA:26152]
